# Integrin signaling - Brassica oleracea (wild cabbage)
KEGG pathway boe04518
Organism: Brassica oleracea (wild cabbage) (Eukaryotes > Plants > Eudicots > Mustard family)
Derived from the reference map by orthology, which does not show that the pathway is active here.

Genes:
106296158: shaggy-related protein kinase kappa [K03083; EC 2.7.11.26]
106307426: shaggy-related protein kinase kappa [K03083; EC 2.7.11.26]
106293295: rac-like GTP-binding protein ARAC6 [K04392]
106293338: rac-like GTP-binding protein RHO1 [K04392]
106298266: rac-like GTP-binding protein ARAC5 [K04392]
106300071: rac-like GTP-binding protein ARAC5 [K04392]
106302162: rac-like GTP-binding protein RHO1 [K04392]
106304706: rac-like GTP-binding protein ARAC1 [K04392]
106304860: rac-like GTP-binding protein ARAC7 [K04392]
106306107: rac-like GTP-binding protein ARAC1 [K04392]
106306360: rac-like GTP-binding protein ARAC4 [K04392]
106306676: rac-like GTP-binding protein ARAC2 isoform X1 [K04392]
106307048: rac-like GTP-binding protein ARAC3 isoform X1 [K04392]
106309524: rac-like GTP-binding protein ARAC4 [K04392]
106311710: rac-like GTP-binding protein RHO1 [K04392]
106315442: rac-like GTP-binding protein ARAC10 isoform X1 [K04392]
106318061: rac-like GTP-binding protein ARAC3 [K04392]
106319112: rac-like GTP-binding protein ARAC1 isoform X1 [K04392]
106322988: rac-like GTP-binding protein ARAC2 [K04392]
106324887: rac-like GTP-binding protein ARAC10 isoform X1 [K04392]
106327388: rac-like GTP-binding protein ARAC5 [K04392]
106328552: rac-like GTP-binding protein ARAC3 [K04392]
106330431: rac-like GTP-binding protein ARAC3 [K04392]
106331623: rac-like GTP-binding protein ARAC10 [K04392]
106335118: rac-like GTP-binding protein ARAC1 [K04392]
106341210: rac-like GTP-binding protein ARAC9 [K04392]
106294641: serine/threonine-protein kinase TOR isoform X1 [K07203; EC 2.7.11.1]
106300015: serine/threonine-protein kinase TOR [K07203; EC 2.7.11.1]
